Glycine and Serine Metabolism in Acidocella facilis ATCC 35904
Subsystem of EMBL GEMs Acidocella facilis ATCC 35904, a genome-scale metabolic model of Acidocella facilis ATCC 35904. It holds 9 reactions and 12 genes.
The model file names no subsystems; reactions are grouped by the subsystem or pathway that their identifiers have in BiGG, VMH, KEGG or MetaCyc, so a group may be only a fragment of its pathway.

1. D-serine dehydrogenase (DSERDHr)
   NADP+ + D-Serine <-> 2-Aminomalonate semialdehyde + H+ + NADPH  (cytosol)
   Genes: WP_008494508.1

2. L-serine dehydrogenase (LSERDHr), EC 1.1.1.276
   NADP+ + L-Serine <-> 2-Aminomalonate semialdehyde + H+ + NADPH  (cytosol)
   Genes: WP_008494508.1 or WP_026438941.1

3. Glycerate kinase (GLYCK2), EC 2.7.1.31
   ATP + (R)-Glycerate -> D-Glycerate 2-phosphate + ADP + H+  (cytosol)
   Genes: WP_026439857.1

4. Phosphoglycerate dehydrogenase (PGCD), EC 1.1.1.95
   3-Phospho-D-glycerate + NAD+ -> 3-Phosphohydroxypyruvate + H+ + NADH  (cytosol)
   Genes: WP_026439581.1 or WP_026439882.1 or WP_026439893.1 or WP_035180435.1

5. Phosphoserine transaminase (PSERT), EC 2.6.1.52
   3-Phosphohydroxypyruvate + L-Glutamate -> 2-Oxoglutarate + O-Phospho-L-serine  (cytosol)
   Genes: WP_026439580.1

6. Phosphoserine phosphatase (L-serine) (PSP_L), EC 3.1.3.3
   H2O + O-Phospho-L-serine -> Phosphate + L-Serine  (cytosol)
   Genes: WP_026439041.1

7. Glycine hydroxymethyltransferase, reversible (GHMT2r), EC 2.1.2.1
   L-Serine + 5,6,7,8-Tetrahydrofolate <-> Glycine + H2O + 5,10-Methylenetetrahydrofolate  (cytosol)
   Genes: WP_026438770.1

8. L-serine deaminase (SERD_L), EC 4.3.1.19
   L-Serine -> Ammonium + Pyruvate  (cytosol)
   Genes: WP_026440142.1

9. L-threonine dehydrogenase (THRD), EC 1.1.1.103
   NAD+ + L-Threonine -> L-2-Amino-3-oxobutanoate + H+ + NADH  (cytosol)
   Genes: WP_026440436.1

Genes: WP_008494508.1, WP_026438770.1, WP_026439857.1, WP_026438941.1, WP_026439581.1, WP_026439882.1, WP_026439893.1, WP_035180435.1, WP_026439580.1, WP_026439041.1, WP_026440142.1, WP_026440436.1